Organism: Mitosporidium daphniae. Proteins placed by automatic annotation (unreviewed entries).

Sub-pathway: alpha-D-mannose 1-phosphate from D-fructose 6-phosphate
Step 1 of 2: mannose-6-phosphate isomerase (EC 5.3.1.8). Genes: DI09_2p430 (A0A098VVA5)
  D-mannose 6-phosphate = D-fructose 6-phosphate [RHEA:12356]
Step 2 of 2: phosphomannomutase (EC 5.4.2.8). Genes: DI09_2p210 (A0A098VS45)
  alpha-D-mannose 1-phosphate = D-mannose 6-phosphate [RHEA:11140]

Sub-pathway: GDP-alpha-D-mannose from alpha-D-mannose 1-phosphate (GTP route)
Step 1 of 1: mannose-1-phosphate guanylyltransferase (EC 2.7.7.13). Genes: DI09_15p240 (A0A098VUA2)
  alpha-D-mannose 1-phosphate + GTP + H(+) = GDP-alpha-D-mannose + diphosphate [RHEA:15229]

Pathway: GDP-alpha-D-mannose biosynthesis (nucleotide-sugar biosynthesis) in Mitosporidium daphniae.
